tRNA modification in Ignatzschineria rhizosphaerae HR5S32

Genome GCF_022655595.1 (Gammaproteobacteria); 35 of 67 orthologous groups present.

- DusA, tRNA-dihydrouridine synthase (COG0042; EC 1.3.1.91): MMG00_RS07265 (WP_242146896.1, 321 aa), MMG00_RS11295 (WP_255836873.1, 315 aa)
- MiaA, tRNA A37 N6-isopentenylltransferase MiaA (COG0324; EC 2.5.1.75): MMG00_RS12575 (WP_242148883.1, 313 aa)
- MiaB, tRNA A37 methylthiotransferase MiaB (COG0621; EC 2.8.4.3): MMG00_RS06135 (WP_270049369.1, 461 aa), MMG00_RS07910 (WP_270049281.1, 440 aa)
- TsaB, tRNA A37 threonylcarbamoyladenosine modification protein TsaB (COG1214): MMG00_RS13275 (WP_242149142.1, 241 aa)
- TsaC, tRNA A37 threonylcarbamoyladenosine synthetase subunit TsaC/SUA5/YrdC (COG0009; EC 2.7.7.87): MMG00_RS00435 (WP_242149863.1, 206 aa), MMG00_RS08800 (WP_242147466.1, 186 aa)
- TsaD, tRNA A37 threonylcarbamoyltransferase TsaD (COG0533; EC 2.3.1.234): MMG00_RS03150 (WP_242151289.1, 338 aa)
- TsaE, tRNA A37 threonylcarbamoyladenosine biosynthesis protein TsaE (COG0802): MMG00_RS13510 (WP_242149253.1, 157 aa)
- TcdA, tRNA A37 threonylcarbamoyladenosine dehydratase (COG1179): MMG00_RS13820 (WP_242149438.1, 248 aa)
- TrmB, tRNA G46 N7-methylase TrmB (COG0220; EC 2.1.1.33): MMG00_RS05815 (WP_242152729.1, 232 aa)
- TrmD, tRNA G37 N-methylase TrmD (COG0336; EC 2.1.1.228): MMG00_RS07690 (WP_242147056.1, 228 aa)
- MnmA, tRNA U34 2-thiouridine synthase MnmA/TrmU, contains the PP-loop ATPase domain (COG0482; EC 2.8.1.13): MMG00_RS04455 (WP_242151974.1, 365 aa)
- MnmE, tRNA U34 5-carboxymethylaminomethyl modifying GTPase MnmE/TrmE (COG0486): MMG00_RS02710 (WP_242151043.1, 442 aa)
- MnmG, tRNA U34 5-carboxymethylaminomethyl modifying enzyme MnmG/GidA (COG0445): MMG00_RS13130 (WP_242149086.1, 637 aa)
- PcnB, tRNA nucleotidyltransferase/poly(A) polymerase (COG0617; EC 2.7.7.72): MMG00_RS00545 (WP_242149910.1, 412 aa), MMG00_RS08840 (WP_242147482.1, 461 aa)
- QueA, S-adenosylmethionine:tRNA-ribosyltransferase-isomerase (queuine synthetase) (COG0809; EC 2.4.99.17): MMG00_RS11900 (WP_242148611.1, 346 aa)
- QueFC, NADPH-dependent 7-cyano-7-deazaguanine reductase QueF, C-terminal domain (COG0780; EC 1.7.1.13): MMG00_RS11440 (WP_242148422.1, 157 aa)
- QueG, Epoxyqueuosine reductase QueG (queuosine biosynthesis) (COG1600; EC 1.17.99.6): MMG00_RS13460 (WP_242149217.1, 353 aa)
- SpoU, tRNA G18 (ribose-2'-O)-methylase SpoU (COG0566; EC 2.1.1.34): MMG00_RS05215 (WP_242152395.1, 284 aa), MMG00_RS07385 (WP_242146942.1, 245 aa)
- TadA, tRNA(Arg) A34 adenosine deaminase TadA (COG0590; EC 3.5.4.33): MMG00_RS02235 (WP_270049337.1, 153 aa), MMG00_RS08245 (WP_242147247.1, 175 aa)
- RluF, tRNA(Tyr)-35 pseudouridylate synthase RluF (COG1187): MMG00_RS00875 (WP_242150074.1, 575 aa), MMG00_RS01050 (WP_242150167.1, 249 aa), MMG00_RS07070 (WP_270049270.1, 239 aa)
- Tgt, Queuine/archaeosine tRNA-ribosyltransferase (COG0343; EC 2.4.2.29): MMG00_RS08410 (WP_242147313.1, 373 aa)
- TilS, tRNA(Ile)-lysidine synthase TilS/MesJ or tRNA-C32 2-thiocytidine synthase TtcA (COG0037; EC 6.3.4.19;EC 2.8.1.-): MMG00_RS02760 (WP_285894950.1, 298 aa), MMG00_RS06565 (WP_242153121.1, 285 aa), MMG00_RS07215 (WP_242146881.1, 445 aa)
- TmcA, tRNA(Met) C34 N-acetyltransferase TmcA (COG1444; EC 2.3.1.193): MMG00_RS11320 (WP_242148382.1, 642 aa)
- Trm4, tRNA-C34 or C48 C5-methylase Trm4/Trm9 (COG0144; EC:2.1.1.229;EC 2.1.1.-): MMG00_RS01735 (WP_242150516.1, 448 aa)
- Trm7, tRNA-C32/G34 (ribose-2'-O)-methylase Trm7 (COG0293; EC 2.1.1.205): MMG00_RS02750 (WP_242151067.1, 209 aa)
- TrmA, tRNA/tmRNA/rRNA uracil-C5-methylase, TrmA/RlmC/RlmD family (COG2265; EC 2.1.1.35;EC 2.1.1.189;EC 2.1.1.190): MMG00_RS11690 (WP_242148526.1, 452 aa)
- TrmJ, tRNA-C32,U32 (ribose-2'-O)-methylase TrmJ or a related methyltransferase (COG0565; EC 2.1.1.200): MMG00_RS08025 (WP_242147175.1, 252 aa)
- CmoB, tRNA-U34 carboxymethyltransferase CmoB (COG0500; EC 2.5.1.-): MMG00_RS14195 (WP_270049331.1, 541 aa)
- CmoM, tRNA-U34 5-carboxymethoxyuridine methylase CmoM (COG2227; EC:2.1.1.-): MMG00_RS00905 (WP_242150090.1, 231 aa), MMG00_RS04015 (WP_242151740.1, 254 aa), MMG00_RS04880 (WP_242152206.1, 204 aa)
- TapT, tRNA-U47 aminocarboxypropyltransferase TapT (COG1187; EC:2.5.1.25): MMG00_RS00875 (WP_242150074.1, 575 aa), MMG00_RS01050 (WP_242150167.1, 249 aa), MMG00_RS07070 (WP_270049270.1, 239 aa)
- TrmL, tRNA(Leu) C34 or U34 (ribose-2'-O)-methylase TrmL, contains SPOUT domain (COG0219; EC 2.1.1.207): MMG00_RS01685 (WP_242150486.1, 155 aa)
- TrmO, tRNA (Thr-GGU) A37 N6-methylase (COG1720; EC 2.1.1.-): MMG00_RS01470 (WP_242150357.1, 280 aa)
- Trm14, tRNA-G6 N2-methylase Trm14 (COG0116; EC 2.1.1.256): MMG00_RS10575 (WP_242148114.1, 730 aa)
- TruA, tRNA-U38,U39,U40 pseudouridine synthase TruA (COG0101; EC 5.4.99.12): MMG00_RS08135 (WP_242147206.1, 278 aa)
- TruB, tRNA-U55 pseudouridine synthase TruB (COG0130; EC 5.4.99.25): MMG00_RS11380 (WP_242148401.1, 306 aa)
Not found in this genome: MiaE (COG4445), Bud32 (COG3642), Pcc1 (COG2892), Trm11 (COG1041), MnmC (COG4121), QueC (COG0603), QueD (COG0720), QueE (COG0602), CCA1 (COG1746), Cgi121 (COG1617), Gcd14 (COG2519), Pus10 (COG1258), SEN2 (COG1676), SelU (COG2603), Tan1 (COG1818), Thg1 (COG4021), TiaS (COG1571), TmcAL (COG1323), Trl1 (COG5324), Trm5 (COG2520), TrmFO (COG1206), Dcm (COG0270), TrmK (COG2384), TrmN6 (COG4123), TrmR (COG4122), TrmY (COG1901), Trm1 (COG1867), Trm10 (COG2419), TruD (COG0585), Tyw1 (COG0731), Tyw3 (COG1590),  (COG2117)
